DUMP biosynthesis in Dokdonella koreensis DS-123

Class: Pyrimidine metabolism. Proteins placed by automatic annotation (unreviewed entries).

Sub-pathway: dUMP from dCTP (dUTP route)
Step 1 of 2: dCTP deaminase (EC 3.5.4.13). Genes: dcd (I596_2316, A0A167GZZ0)
  dCTP + H2O + H(+) = dUTP + NH4(+) [RHEA:22680]
